Organism: Stenotrophomonas ginsengisoli. Proteins placed by automatic annotation (unreviewed entries).

Sub-pathway: phenylpyruvate from prephenate
Step 1 of 1: prephenate dehydratase (EC 4.2.1.51); chorismate mutase (EC 5.4.99.5). Genes: ABB30_12395 (A0A0R0CZH4)
  prephenate + H(+) = 3-phenylpyruvate + CO2 + H2O [RHEA:21648]
  chorismate = prephenate [RHEA:13897]

Pathway: L-phenylalanine biosynthesis (amino-acid biosynthesis) in Stenotrophomonas ginsengisoli.
